One subsystem of EMBL GEMs marine actinobacterium PHSC20C1, a genome-scale metabolic model of marine actinobacterium PHSC20C1: 13 reactions and 15 genes.
The model file names no subsystems; reactions are grouped by the subsystem or pathway that their identifiers have in BiGG, VMH, KEGG or MetaCyc, so a group may be only a fragment of its pathway.

- CoA + S Succinyldihydrolipoamide -> Succinyl-CoA + Dihydrolipoamide in the cytosol. Oxoglutarate dehydrogenase (dihydrolipoamide S-succinyltransferase) (EC 2.3.1.61), encoded by WP_009772383.1.
- ATP + CoA + Succinate <-> ADP + Phosphate + Succinyl-CoA in the cytosol. Succinyl-CoA synthetase (ADP-forming) (EC 6.2.1.5), encoded by WP_009773044.1 and WP_009773045.1.
- 2-Demethylmenaquinol 8 + Fumarate -> 2-Demethylmenaquinone 8 + Succinate in the cytosol. Fumarate reductase (EC 1.3.99.1), encoded by WP_009774047.1 and WP_009774049.1 and WP_009774050.1 and WP_040800816.1.
- Fumarate + H2O <-> L-Malate in the cytosol. Fumarase (EC 4.2.1.2), encoded by WP_009774206.1.
- L-Malate + Ubiquinone-8 -> Oxaloacetate + Ubiquinol-8 in the cytosol. Malate dehydrogenase (ubiquinone 8 as acceptor), encoded by WP_009774005.1.
- Acetyl-CoA + H2O + Oxaloacetate -> Citrate + CoA + H+ in the cytosol. Citrate synthase (EC 2.3.3.3), encoded by WP_009774109.1 or WP_009774254.1.
- Citrate <-> Isocitrate in the cytosol. Aconitase (EC 4.2.1.3), encoded by WP_040800220.1.
- Isocitrate + NADP+ <-> 2-Oxoglutarate + CO2 + NADPH in the cytosol. Isocitrate dehydrogenase (NADP) (EC 1.1.1.42), encoded by WP_009773025.1.
- 2-Oxoglutarate + H+ -> CO2 + Succinic semialdehyde in the cytosol. 2 oxoglutarate decarboxylase (EC 4.1.1.71), encoded by WP_009771760.1.
- Citrate -> Acetate + Oxaloacetate in the cytosol. Citrate lyase (EC 4.1.3.6), encoded by WP_009772597.1.
- L-Malate + Menaquinone 8 -> Menaquinol 8 + Oxaloacetate in the cytosol. Malate dehydrogenase (menaquinone 8 as acceptor), encoded by WP_009774005.1.
- Fumarate + Menaquinol 8 -> Menaquinone 8 + Succinate in the cytosol. Fumarate reductase, encoded by WP_009774047.1 and WP_009774049.1 and WP_009774050.1 and WP_040800816.1.
- FADH2 + Fumarate -> FAD + Succinate in the cytosol. Succinate dehydrogenase (EC 1.3.5.1), encoded by WP_009774047.1 and WP_009774049.1 and WP_009774050.1 and WP_040800816.1.

Subsystem: Citric Acid Cycle